L-proline biosynthesis I

Organism: Miscanthus sinensis
Source: MsinensisCyc enzyme list, placed on PMN pathways by enzyme name (computationally predicted pathway/genome database)

Identifier: PROSYN-PWY
Pathway class: L-proline Biosynthesis
Linked pathways: L-glutamate -> L-glutamate Biosynthesis
Evidence in the reference record: experimental

Steps:
1. L-glutamate + ATP => γ-L-glutamyl 5-phosphate + ADP (EC 2.7.2.11; GLUTKIN-RXN)
   enzyme: glutamate 5-kinase, encoded by Misin05G338300, Misin17G166600, Misin16G155900
2. γ-L-glutamyl 5-phosphate + NADPH + H+ => L-glutamate 5-semialdehyde + phosphate + NADP+ (EC 1.2.1.41; GLUTSEMIALDEHYDROG-RXN)
   enzyme: glutamate-5-semialdehyde dehydrogenase, encoded by Misin05G338300, Misin17G166600, Misin16G155900
3. L-glutamate 5-semialdehyde <=> H+ + H2O + (S)-1-pyrroline-5-carboxylate (SPONTPRO-RXN; spontaneous)
4. (S)-1-pyrroline-5-carboxylate + NAD(P)H + 2 H+ => L-proline + NAD(P)+ (EC 1.5.1.2; PYRROLINECARBREDUCT-RXN)
   enzyme: pyrroline-5-carboxylate reductase, encoded by Misin06G403100, Misin05G393800

Genes (5): Misin05G338300, Misin17G166600, Misin16G155900, Misin06G403100, Misin05G393800
